Glycerophospholipid metabolism in Winkia neuii BV029A5

Class: Membrane lipid metabolism. Proteins placed by automatic annotation (unreviewed entries).

Member: glycerol-3-phosphate dehydrogenase [NAD(P)(+)] (EC 1.1.1.94); glycerol-3-phosphate dehydrogenase (NAD(+)) (EC 1.1.1.8). Genes: gpsA (HMPREF9240_00035, K0YX11)
  sn-glycerol 3-phosphate + NAD(+) = dihydroxyacetone phosphate + NADH + H(+) [RHEA:11092]
  sn-glycerol 3-phosphate + NADP(+) = dihydroxyacetone phosphate + NADPH + H(+) [RHEA:11096]
